Pathway: DNA replication - Osmia bicornis bicornis (red mason bee)
KEGG pathway obb03030
Organism: Osmia bicornis bicornis (red mason bee) (Eukaryotes > Animals > Insects > Hymenoptera)
Genes are placed on KEGG's reference pathway by orthology. The organism may not use every step.
Class: Genetic Information Processing > Replication and repair

A complex network of interacting proteins and enzymes is required for DNA replication. Generally, DNA replication follows a multistep enzymatic pathway. At the DNA replication fork, a DNA helicase (DnaB or MCM complex) precedes the DNA synthetic machinery and unwinds the duplex parental DNA in cooperation with the SSB or RPA. On the leading strand, replication occurs continuously in a 5 to 3 direction, whereas on the lagging strand, DNA replication occurs discontinuously by synthesis and joining of short Okazaki fragments. In prokaryotes, the leading strand replication apparatus consists of a DNA polymerase (pol III core), a sliding clamp (beta), and a clamp loader (gamma delta complex). The DNA primase (DnaG) is needed to form RNA primers. Normally, during replication of the lagging-strand DNA template, an RNA primer is removed either by an RNase H or by the 5 to 3 exonuclease activity of DNA pol I, and the DNA ligase joins the Okazaki fragments. In eukaryotes, three DNA polymerases (alpha, delta, and epsilon) have been identified. DNA primase forms a permanent complex with DNA polymerase alpha. PCNA and RFC function as a clamp and a clamp loader. FEN 1 and RNase H1 remove the RNA from the Okazaki fragments and DNA ligase I joins the DNA.

Genes:
- mtSSB (114873414): single-stranded DNA-binding protein, mitochondrial [K03111]
- rnh1 (114871372): ribonuclease H1 [K03469; EC 3.1.26.4]
- RpA-70 (114878731): replication protein [K07466]
- PCNA (114874903): proliferating cell nuclear antigen [K04802]
- Dna2 (114872229): DNA replication ATP-dependent helicase/nuclease DNA2 [K10742; EC 5.6.2.3, 3.1.-.-]
- Fen1 (114875269): flap endonuclease 1 isoform X1 [K04799; EC 3.1.-.-]
- DNAlig1 (114879118): DNA ligase 1 isoform X1 [K10747; EC 6.5.1.1, 6.5.1.6, 6.5.1.7]
- DNApol-alpha180 (114874622): DNA polymerase alpha catalytic subunit isoform X1 [K02320; EC 2.7.7.7]
- DNApol-alpha73 (114877379): DNA polymerase alpha subunit [K02321]
- DNApol-alpha50 (114874377): DNA primase small subunit [K02684; EC 2.7.7.102]
- 114874785: DNA primase large subunit-like [K02685]
- 114876817: DNA primase large subunit-like [K02685]
- DNApol-delta (114878408): DNA polymerase delta catalytic subunit isoform X1 [K02327; EC 2.7.7.7]
- 114871146: DNA polymerase delta small subunit-like isoform X1 [K02328]
- 114878630: DNA polymerase delta small subunit-like isoform X1 [K02328]
- 114871176: DNA polymerase delta subunit 3-like [K03504]
- DNApol-epsilon255 (114880355): DNA polymerase epsilon catalytic subunit [K02324; EC 2.7.7.7]
- DNApol-epsilon58 (114873006): DNA polymerase epsilon subunit 2 isoform X1 [K02325; EC 2.7.7.7]
- Chrac-14 (114878666): DNA polymerase epsilon subunit 3 [K02326; EC 2.7.7.7]
- PolE4 (114874069): DNA polymerase epsilon subunit 4 [K03506; EC 2.7.7.7]
- Mcm2 (114876737): DNA replication licensing factor Mcm2 [K02540; EC 5.6.2.3]
- Mcm3 (114880405): DNA replication licensing factor Mcm3 [K02541; EC 5.6.2.3]
- dpa (114873398): DNA replication licensing factor MCM4 [K02212; EC 5.6.2.3]
- Mcm5 (114872979): DNA replication licensing factor Mcm5 [K02209; EC 5.6.2.3]
- Mcm6 (114879022): DNA replication licensing factor Mcm6 [K02542; EC 5.6.2.3]
- Mcm7 (114875643): DNA replication licensing factor Mcm7 [K02210; EC 5.6.2.3]
- 114876143: replication protein [K10739]
- 114876145: replication protein [K10739]
- 114877771: replication protein [K10740]
- Gnf1 (114874104): replication factor [K10754]
